Organism: Talaromyces islandicus. Proteins placed by automatic annotation (unreviewed entries).

Other members. Genes: PISL3812_00819 (A0A0U1LKD7), PISL3812_06125 (A0A0U1M244), PISL3812_06366 (A0A0U1M2T9), mndA1 (PISL3812_07829, A0A0U1M5E6), mndA3 (PISL3812_07991, A0A0U1M5R2), PISL3812_08187 (A0A0U1M6C6), PISL3812_08030 (A0A0U1M6L6), mndA (PISL3812_08922, A0A0U1M8L5), PISL3812_08926 (A0A0U1M956)

Pathway: N-glycan degradation (glycan metabolism) in Talaromyces islandicus.
